Path2Models BMID000000140699: Lipoic acid metabolism
Organism: Micromonospora sp. (strain L5)
4 reactions and 2 genes.
The model assigns no subsystems; reactions are grouped by the KEGG pathway of their KEGG reaction, so a group may be only a fragment of its pathway. Arrows are two-way because the pipeline did not curate directions.

1. protein N6-(octanoyl)lysine:sulfur sulfurtransferase, EC 2.8.1.8
   2 5'-deoxyadenosine + 2 L-methionine zwitterion + a [lipoyl-carrier protein] N6-lipoyl-L-lysine <=> 2 S-adenosyl-L-methionine + Protein N6-(octanoyl)lysine + 2 a sulfur acceptor  (intracellular)
   Genes: ML5_3686

2. octanoyl-[acp]:protein N6-octanoyltransferase, EC 2.3.1.181
   apoprotein + octanoyl-[acyl-carrier protein] <=> Protein N6-(octanoyl)lysine + holo-[acyl-carrier protein]  (intracellular)
   Genes: ML5_3689

3. lipoyl-[acp]:protein N6-lipoyltransferase, EC 2.3.1.181
   holo-[acyl-carrier protein] + a [lipoyl-carrier protein] N6-lipoyl-L-lysine <=> Lipoyl-[acp] + apoprotein  (intracellular)
   Genes: ML5_3689

4. octanoyl-[acp]:sulfur sulfurtransferase, EC 2.8.1.8
   2 5'-deoxyadenosine + 2 L-methionine zwitterion + Lipoyl-[acp] <=> 2 S-adenosyl-L-methionine + 2 a sulfur acceptor + octanoyl-[acyl-carrier protein]  (intracellular)
   Genes: ML5_3686